Organism: Ophiobolus disseminans. Proteins placed by automatic annotation (unreviewed entries).

Sub-pathway: formate from formaldehyde (glutathione route)
Step 1 of 3: S-(hydroxymethyl)glutathione synthase (EC 4.4.1.22). Genes: CC86DRAFT_92751 (A0A6A7AJ38)
  S-(hydroxymethyl)glutathione = glutathione + formaldehyde [RHEA:22488]

Pathway: formaldehyde degradation (one-carbon metabolism) in Ophiobolus disseminans.
